Pectin degradation in Aspergillus thermomutatus

Class: Glycan metabolism. Proteins placed by automatic annotation (unreviewed entries).

Sub-pathway: 2-dehydro-3-deoxy-D-gluconate from pectin
Step 1 of 5: pectinesterase (EC 3.1.1.11). Genes: CDV56_109031 (A0A397HLC7), CDV56_108630 (A0A397HUM8), CDV56_109596 (A0A397HVD2)
  [(1->4)-alpha-D-galacturonosyl methyl ester](n) + n H2O = [(1->4)-alpha-D-galacturonosyl](n) + n methanol + n H(+) [RHEA:22380]

Not placed at a step:
Other members. Genes: CDV56_103378 (A0A397G0J5)
